Isopentenyl diphosphate biosynthesis via mevalonate pathway in Leucobacter chromiiresistens

Class: Isoprenoid biosynthesis. Proteins placed by automatic annotation (unreviewed entries).

Other members. Genes: NS354_10185 (A0A147EHI7), NS354_10195 (A0A147EII4)
